Carbohydrate-active enzymes of one genome, by CAZy family (locus or protein name [GenBank protein]).
Glycoside Hydrolases (GH) in 70 proteins; GlycosylTransferases (GT) in 41 proteins; Polysaccharide Lyases (PL) in 1 proteins; Carbohydrate Esterases (CE) in 5 proteins; Carbohydrate-Binding Modules (CBM) in 13 proteins

GH1 (8): C6M51_15000 [AWA57754.1]; C6M51_19845 [AWA58620.1]; C6M51_20255 [AWA58698.1]; C6M51_18540 [AWA58384.1]; C6M51_05885 [AWA56058.1]; C6M51_07180 [AWA56306.1]; C6M51_07270 [AWA56323.1]; C6M51_06310 [AWA56138.1]
GH2 (1): C6M51_13055 (LacZ) [AWA57390.1]
GH3 (2): C6M51_18505 [AWA58377.1]; C6M51_10355 [AWA56884.1]
GH4 (7): C6M51_25725 [AWA60387.1]; C6M51_26450 [AWA59802.1]; C6M51_10945 [AWA56990.1]; C6M51_01730 [AWA55291.1]; C6M51_11525 [AWA57097.1]; C6M51_13495 [AWA57472.1]; C6M51_01345 [AWA55219.1]
GH5+CBM35 (1): C6M51_07175 [AWA56305.1]
GH8 (2): C6M51_02480 [AWA55425.1]; C6M51_02440 [AWA55418.1]
GH13 (4): C6M51_17470 [AWA58195.1]; C6M51_25715 (TreC) [AWA59668.1]; C6M51_14340 [AWA57629.1]; C6M51_02165 [AWA55369.1]
GH18 (1): C6M51_10715 [AWA56949.1]
GH19 (2): C6M51_19910 [AWA58633.1]; C6M51_08400 [AWA56526.1]
GH23 (6): C6M51_16830 [AWA58079.1]; C6M51_24610 [AWA60375.1]; C6M51_26770 [AWA59862.1]; C6M51_05535 [AWA55992.1]; C6M51_11830 [AWA57157.1]; C6M51_08595 [AWA56561.1]
GH23+CBM50+CBM50 (1): C6M51_23340 [AWA59249.1]
GH24 (3): C6M51_09075 [AWA56653.1]; C6M51_07865 [AWA56429.1]; C6M51_11735 [AWA57138.1]
GH31 (2): C6M51_20225 [AWA58692.1]; C6M51_01720 [AWA55289.1]
GH32 (2): C6M51_06250 [AWA60208.1]; C6M51_21765 [AWA58964.1]
GH33 (1): C6M51_13170 [AWA57411.1]
GH36 (1): C6M51_28075 [AWA60085.1]
GH37 (2): C6M51_16820 (TreA) [AWA58077.1]; C6M51_02550 (TreF) [AWA55438.1]
GH42 (1): C6M51_22225 [AWA59043.1]
GH43 (1): C6M51_23935 [AWA59351.1]
GH43+CBM91 (2): C6M51_25320 [AWA59601.1]; C6M51_05005 [AWA55900.1]
GH53 (1): C6M51_22230 [AWA59044.1]
GH77 (1): C6M51_02985 [AWA55522.1]
GH78 (2): C6M51_14610 [AWA57681.1]; C6M51_14270 [AWA57615.1]
GH102 (1): C6M51_06675 [AWA56208.1]
GH103 (1): C6M51_07355 (MltB) [AWA56340.2]
GH105 (1): C6M51_17290 [AWA58164.1]
GH108 (1): C6M51_11395 [AWA57075.1]
GH186 (2): C6M51_10135 (MdoG) [AWA56844.2]; C6M51_14910 [AWA57736.1]
GHnc (5): C6M51_05185 [AWA55932.1]; C6M51_02175 [AWA55370.1]; C6M51_00650 [AWA55100.1]; C6M51_17720 [AWA58239.2]; C6M51_10310 (YceG) [AWA60241.1]
GT2 (11): C6M51_18185 [AWA58322.1]; C6M51_26395 (PgaC) [AWA59792.1]; C6M51_18085 [AWA58303.1]; C6M51_18175 [AWA58320.1]; C6M51_01955 [AWA55331.1]; C6M51_10140 [AWA56845.1]; C6M51_02420 (BcsA) [AWA55414.1]; C6M51_02020 [AWA55342.1]; C6M51_01945 [AWA55329.1]; C6M51_02470 (BcsA) [AWA55424.1]; C6M51_02670 [AWA55460.1]
GT4 (2): C6M51_01965 [AWA55333.1]; C6M51_01960 [AWA55332.1]
GT5 (1): C6M51_02930 [AWA55511.1]
GT9 (4): C6M51_01980 (fragment) [AWA60179.1]; C6M51_02000 [AWA55338.1]; C6M51_01970 (RfaQ) [AWA55334.1]; C6M51_01995 [AWA55337.1]
GT19 (1): C6M51_23500 [AWA59270.1]
GT20 (1): C6M51_17305 [AWA58167.1]
GT26 (1): C6M51_27585 [AWA59998.1]
GT28 (1): C6M51_24035 (MurG) [AWA59371.1]
GT30 (1): C6M51_01950 [AWA55330.1]
GT35 (2): C6M51_02935 [AWA55512.1]; C6M51_02980 [AWA55521.1]
GT51 (4): C6M51_23660 (MrcB) [AWA59299.1]; C6M51_03975 [AWA55703.1]; C6M51_03080 [AWA55539.1]; C6M51_08765 [AWA56594.1]
GT56 (1): C6M51_27595 [AWA60000.1]
GT73 (1): C6M51_01990 [AWA55336.1]
GT83 (1): C6M51_02685 [AWA55463.1]
GT99+GT2+GTnc (1): C6M51_18070 [AWA58300.1]
GT119 (2): C6M51_24040 (FtsW) [AWA59372.1]; C6M51_21215 (MrdB) [AWA58861.1]
GT120 (1): C6M51_27590 (WzyE) [AWA59999.1]
GT121 (1): C6M51_01985 [AWA60180.1]
GT130 (1): C6M51_18170 [AWA58319.1]
GTnc (1): C6M51_18165 [AWA58318.1]
PL22 (1): C6M51_06225 [AWA56122.1]
CE4 (1): C6M51_14055 (PuuE) [AWA57574.1]
CE4+GH153 (1): C6M51_26390 [AWA60392.1]
CE8 (1): C6M51_20590 [AWA58763.1]
CE9 (1): C6M51_21045 [AWA58837.1]
CE11 (1): C6M51_24005 (LpxC) [AWA59365.1]
CBM34+GH13 (1): C6M51_22675 [AWA59130.1]
CBM41+CBM48+GH13 (1): C6M51_23680 [AWA59302.1]
CBM48+GH13 (2): C6M51_02915 [AWA55508.1]; C6M51_02920 [AWA55509.1]
CBM50 (4): C6M51_17200 [AWA58146.1]; C6M51_06990 [AWA56269.1]; C6M51_05960 [AWA56073.1]; C6M51_13710 [AWA57509.1]

This is Klebsiella pneumoniae WCHKP040035.